Type IVB secretion/DNA transfer system in Agarivorans gilvus WH0801

Genome GCF_001420915.1 (Gammaproteobacteria); 1 of 7 orthologous groups present.

- DotG, Type IVB secretion/DNA transfer system protein DotG/IcmE, contains pentapeptide repeats (COG1357): AR383_RS20095 (WP_055734739.1, 326 aa)
Not found in this genome: DotC (COG6034), DotD (COG6035), DotE (COG6036), DotF (COG6037), DotH (COG6038), DotN (COG6039)
